# Nonribosomal peptide structures - Providencia rustigianii
KEGG pathway prj01054
Organism: Providencia rustigianii (Prokaryotes > Bacteria > Enterobacteria > Providencia)
Genes are placed on KEGG's reference pathway by orthology. The organism may not use every step.
Class: Metabolism > Metabolism of terpenoids and polyketides

## Genes
NCTC6933_00157: Aspartate racemase [K01779; EC 5.1.1.13]
